Organism: Zea mays
Source: MapMan bin assignment (PLAZA 5.0)

Genes assigned to this bin (2):
- LOC732790 (high chlorophyll fluorescence106)
- LOC541822 (HCF106C precursor protein)

MapMan bin: Photosynthesis > photophosphorylation > photosystem II > assembly > assembly factor (HCF106)
Identifier: 1.1.1.3.4
Parent bin: Photosynthesis > photophosphorylation > photosystem II > assembly
